Pyrroloquinoline quinone biosynthesis in Minwuia thermotolerans

Class: Cofactor biosynthesis. Proteins placed by automatic annotation (unreviewed entries).

Member: pyrroloquinoline-quinone synthase (EC 1.3.3.11). Genes: pqqC (CVT23_08750, A0A2M9G2F1)
  6-(2-amino-2-carboxyethyl)-7,8-dioxo-1,2,3,4,7,8-hexahydroquinoline-2,4-dicarboxylate + 3 O2 = pyrroloquinoline quinone + 2 H2O2 + 2 H2O + H(+) [RHEA:10692]
Member: PqqA peptide cyclase (EC 1.21.98.4). Genes: pqqE (CVT23_08740, A0A2M9G2E5)
  [PQQ precursor protein] + S-adenosyl-L-methionine = E-Y cross-linked-[PQQ precursor protein] + 5'-deoxyadenosine + L-methionine + H(+) [RHEA:56836]
Other members. Genes: pqqB (CVT23_15875, A0A2M9FZC1), pqqD (CVT23_08745, A0A2M9G2C4), pqqA (CVT23_08755, A0A2M9G354)
